Pathway: Amino sugar and nucleotide sugar metabolism - Paucibacter sp. KCTC 42545
KEGG pathway pkt00520
Organism: Paucibacter sp. KCTC 42545 (Prokaryotes > Bacteria > Betaproteobacteria > Roseateles)
The steps and any description are KEGG's general ones. This genome's genes are matched to them by orthology.
Only part of this genome's gene assignments is listed here.
Class: Metabolism > Glycan biosynthesis and metabolism

[UDP-MurNAc biosynthesis, Fru-6P => UDP-MurNAc (module M00995, complete in this genome)]
1. D-Fructose 6-phosphate => D-Glucosamine 6-phosphate. L-Glutamine + D-Fructose 6-phosphate <=> L-Glutamate + D-Glucosamine 6-phosphate (R00768, EC 2.6.1.16). Catalysed by glutamine---fructose-6-phosphate transaminase (isomerizing): AT984_00505, AT984_21705.
2. D-Glucosamine 6-phosphate <=> alpha-D-Glucosamine 1-phosphate. alpha-D-Glucosamine 1-phosphate <=> D-Glucosamine 6-phosphate (R02060, EC 5.4.2.10). Catalysed by phosphoglucosamine mutase: glmM (AT984_06710).
3. alpha-D-Glucosamine 1-phosphate => N-Acetyl-alpha-D-glucosamine 1-phosphate. Acetyl-CoA + alpha-D-Glucosamine 1-phosphate <=> CoA + N-Acetyl-alpha-D-glucosamine 1-phosphate (R05332, EC 2.3.1.157). Catalysed by bifunctional UDP-N-acetylglucosamine pyrophosphorylase / glucosamine-1-phosphate N-acetyltransferase: AT984_01265.
4. N-Acetyl-alpha-D-glucosamine 1-phosphate => UDP-N-acetyl-alpha-D-glucosamine. UTP + N-Acetyl-alpha-D-glucosamine 1-phosphate <=> Diphosphate + UDP-N-acetyl-alpha-D-glucosamine (R00416, EC 2.7.7.23). Catalysed by bifunctional UDP-N-acetylglucosamine pyrophosphorylase / glucosamine-1-phosphate N-acetyltransferase: AT984_01265.
5. UDP-N-acetyl-alpha-D-glucosamine => UDP-N-acetyl-3-(1-carboxyvinyl)-D-glucosamine. Phosphoenolpyruvate + UDP-N-acetyl-alpha-D-glucosamine <=> UDP-N-acetyl-3-(1-carboxyvinyl)-D-glucosamine + Orthophosphate (R00660, EC 2.5.1.7). Catalysed by UDP-N-acetylglucosamine 1-carboxyvinyltransferase: AT984_17905.
6. UDP-N-acetyl-3-(1-carboxyvinyl)-D-glucosamine => UDP-N-acetylmuramate. UDP-N-acetylmuramate + NAD+ <=> UDP-N-acetyl-3-(1-carboxyvinyl)-D-glucosamine + NADH + H+ (R03191, EC 1.3.1.98). Catalysed by UDP-N-acetylmuramate dehydrogenase: AT984_11045. Alternatively: UDP-N-acetylmuramate + NADP+ <=> UDP-N-acetyl-3-(1-carboxyvinyl)-D-glucosamine + NADPH + H+ (R03192, EC 1.3.1.98). Catalysed by UDP-N-acetylmuramate dehydrogenase: AT984_11045.

[UDP-MurNAc biosynthesis, anhMurNAc => UDP-MurNAc (module M00996, complete in this genome)]
1. 1,6-Anhydro-N-acetyl-beta-muramate => N-Acetylmuramic acid 6-phosphate. ATP + 1,6-Anhydro-N-acetyl-beta-muramate + H2O <=> ADP + N-Acetylmuramic acid 6-phosphate (R12755, EC 2.7.1.170). Catalysed by anhydro-N-acetylmuramic acid kinase: AT984_15135.
2. N-Acetylmuramic acid 6-phosphate => N-Acetylmuramate. N-Acetylmuramic acid 6-phosphate + H2O <=> N-Acetylmuramate + Orthophosphate (R11785, EC 3.1.3.105). Catalysed by N-acetyl-D-muramate 6-phosphate phosphatase: AT984_05675.
3. N-Acetylmuramate => N-Acetylmuramic acid alpha-1-phosphate. N-Acetylmuramate + ATP <=> N-Acetylmuramic acid alpha-1-phosphate + ADP (R11024, EC 2.7.1.221). Catalysed by N-acetylmuramate 1-kinase: AT984_16730.
4. N-Acetylmuramic acid alpha-1-phosphate => UDP-N-acetylmuramate. N-Acetylmuramic acid alpha-1-phosphate + UTP <=> UDP-N-acetylmuramate + Diphosphate (R11025, EC 2.7.7.99). Catalysed by N-acetyl-alpha-D-muramate 1-phosphate uridylyltransferase: AT984_16485.

[GDP-Man biosynthesis, Fru-6P => GDP-Man (module M01000, complete in this genome)]
1. D-Fructose 6-phosphate <=> D-Mannose 6-phosphate. D-Mannose 6-phosphate <=> D-Fructose 6-phosphate (R00772, EC 5.3.1.8). Catalysed by mannose-1-phosphate guanylyltransferase / mannose-6-phosphate isomerase: cpsB (AT984_13535).
2. D-Mannose 6-phosphate <=> D-Mannose 1-phosphate (R01818, EC 5.4.2.8). Catalysed by phosphomannomutase: AT984_06865.
3. D-Mannose 1-phosphate <=> GDP-mannose. GTP + D-Mannose 1-phosphate <=> Diphosphate + GDP-mannose (R00885, EC 2.7.7.13). Catalysed by mannose-1-phosphate guanylyltransferase / mannose-6-phosphate isomerase: cpsB.

[UDP-GlcA/GalA biosynthesis, UDP-Glc => UDP-GlcA => UDP-GalA (module M00999, complete in this genome)]
1. UDP-glucose => UDP-glucuronate. UDP-glucose + H2O + 2 NAD+ <=> UDP-glucuronate + 2 NADH + 2 H+ (R00286, EC 1.1.1.22). Catalysed by UDPglucose 6-dehydrogenase: AT984_13565.
2. UDP-glucuronate <=> UDP-D-galacturonate (R01385, EC 5.1.3.6). Catalysed by UDP-glucuronate 4-epimerase: AT984_13570.

[UDP-Glc biosynthesis, Glc => UDP-Glc (module M00549, partly present)]
1. alpha-D-Glucose => alpha-D-Glucose 6-phosphate. ATP + alpha-D-Glucose <=> ADP + alpha-D-Glucose 6-phosphate (R01786, EC 2.7.1.2). Catalysed by glucokinase: AT984_06425, AT984_10375, AT984_10380.
2. alpha-D-Glucose 6-phosphate <=> D-Glucose 1-phosphate. Reaction R00959.
3. D-Glucose 1-phosphate <=> UDP-glucose. UTP + D-Glucose 1-phosphate <=> Diphosphate + UDP-glucose (R00289, EC 2.7.7.9). Catalysed by UTP--glucose-1-phosphate uridylyltransferase: AT984_09580.

[Further reactions]
UDP-glucose <=> UDP-alpha-D-galactose (R00291, EC 5.1.3.2). Catalysed by UDP-glucose 4-epimerase: AT984_02180, AT984_13530.
UDP-N-acetyl-alpha-D-glucosamine <=> UDP-N-acetyl-D-mannosamine (R00420, EC 5.1.3.14). Catalysed by UDP-N-acetylglucosamine 2-epimerase (non-hydrolysing): AT984_02125, AT984_13575.
Chitin => N-Acetyl-D-glucosamine. Chitin + H2O <=> N-Acetyl-D-glucosamine + Chitin (R01206, EC 3.2.1.14). Catalysed by chitinase: AT984_21405.
N-Acetyl-D-glucosamine 6-phosphate => D-Glucosamine 6-phosphate. N-Acetyl-D-glucosamine 6-phosphate + H2O <=> D-Glucosamine 6-phosphate + Acetate (R02059, EC 3.5.1.25). Catalysed by N-acetylglucosamine-6-phosphate deacetylase: AT984_21700.
N-Acetyl-D-glucosamine => N-Acetyl-alpha-D-glucosamine 1-phosphate. N-Acetyl-D-glucosamine + ATP <=> N-Acetyl-alpha-D-glucosamine 1-phosphate + ADP (R08968, EC 2.7.1.162, 2.7.1.-). Catalysed by N-acetylmuramate 1-kinase: AT984_16730.
D-Glucosamine => D-Glucosamine 6-phosphate. ATP + D-Glucosamine <=> ADP + D-Glucosamine 6-phosphate (R01961, EC 2.7.1.8). Catalysed by glucosamine kinase: AT984_21690.
Chitin => Chitobiose. Chitin + H2O <=> Chitobiose + Chitin (R02334, EC 3.2.1.14). Catalysed by chitinase: AT984_21405.
Chitobiose => N-Acetyl-D-glucosamine. Chitobiose + H2O <=> 2 N-Acetyl-D-glucosamine (R00022, EC 3.2.1.52). Catalysed by beta-N-acetylhexosaminidase: AT984_02370, AT984_21710.
N-Acetylmuramic acid 6-phosphate <=> N-Acetyl-D-glucosamine 6-phosphate. (R)-Lactate + N-Acetyl-D-glucosamine 6-phosphate <=> N-Acetylmuramic acid 6-phosphate + H2O (R08555, EC 4.2.1.126). Catalysed by N-acetylmuramic acid 6-phosphate etherase: AT984_20120.
alpha-D-Glucose 6-phosphate <=> beta-D-Fructose 6-phosphate (R02740, EC 5.3.1.9). Catalysed by glucose-6-phosphate isomerase: AT984_14825.
alpha-D-Glucose 6-phosphate <=> D-Fructose 6-phosphate (R13199, EC 5.3.1.9). Catalysed by glucose-6-phosphate isomerase: AT984_14825.
D-Glucose 1-phosphate <=> CDP-glucose. CTP + D-Glucose 1-phosphate <=> Diphosphate + CDP-glucose (R00956, EC 2.7.7.33). Catalysed by glucose-1-phosphate cytidylyltransferase: AT984_02220.
D-Glucose 1-phosphate => dTDP-glucose. dTTP + D-Glucose 1-phosphate <=> Diphosphate + dTDP-glucose (R02328, EC 2.7.7.24). Catalysed by glucose-1-phosphate thymidylyltransferase: AT984_02110, AT984_13555.
D-Fructose => D-Fructose 6-phosphate. ATP + D-Fructose <=> ADP + D-Fructose 6-phosphate (R00760, EC 2.7.1.4). Catalysed by fructokinase: AT984_00610.
D-Glucose => alpha-D-Glucose 6-phosphate. Protein N(pi)-phospho-L-histidine + D-Glucose <=> Protein histidine + alpha-D-Glucose 6-phosphate (R02738, EC 2.7.1.199). Catalysed by glucose PTS system EIICB or EIICBA component: AT984_06435.

[Modules complete in this genome]
UDP-GlcNAc biosynthesis, prokaryotes, Fru-6P => UDP-GlcNAc (M00909)
UDP-MurNAc biosynthesis, Fru-6P => UDP-MurNAc (M00995)
UDP-GlcA/GalA biosynthesis, UDP-Glc => UDP-GlcA => UDP-GalA (M00999)
UDP-MurNAc biosynthesis, anhMurNAc => UDP-MurNAc (M00996)
GDP-Man biosynthesis, Fru-6P => GDP-Man (M01000)
